Nitrate reduction (assimilation) in Nocardia nova

Class: Nitrogen metabolism. Proteins placed by automatic annotation (unreviewed entries).

Member: assimilatory sulfite reductase (ferredoxin) (EC 1.8.7.1). Genes: C5F51_20705 (A0A2S6A2Z8)
  hydrogen sulfide + 6 oxidized [2Fe-2S]-[ferredoxin] + 3 H2O = sulfite + 6 reduced [2Fe-2S]-[ferredoxin] + 7 H(+) [RHEA:23132]
